Pathway: Cysteine and methionine metabolism - Acinetobacter ursingii
KEGG pathway aug00270
Organism: Acinetobacter ursingii (Prokaryotes > Bacteria > other Gammaproteobacteria > Acinetobacter)
Projected from a reference pathway through KEGG orthologs, so not all of it need apply to this organism.
Only part of this genome's gene assignments is listed here.
Class: Metabolism > Amino acid metabolism

[Cysteine biosynthesis, serine => cysteine (module M00021, complete in this genome)]
(1) L-Serine <=> O-Acetyl-L-serine. L-Serine + Acetyl-CoA <=> O-Acetyl-L-serine + CoA (R00586, EC 2.3.1.30). Catalysed by serine O-acetyltransferase: URS_2156, URS_2400.
(2) O-Acetyl-L-serine + Hydrogen sulfide => L-Cysteine. O-Acetyl-L-serine + Hydrogen sulfide <=> L-Cysteine + Acetate (R00897, EC 2.5.1.47). Catalysed by cysteine synthase: URS_2695.

[Methionine biosynthesis, aspartate => homoserine => methionine (module M00017, partly present)]
(1) L-Aspartate => 4-Phospho-L-aspartate. ATP + L-Aspartate <=> ADP + 4-Phospho-L-aspartate (R00480, EC 2.7.2.4). Catalysed by aspartate kinase: URS_2337.
(2) 4-Phospho-L-aspartate => L-Aspartate 4-semialdehyde. L-Aspartate 4-semialdehyde + Orthophosphate + NADP+ <=> 4-Phospho-L-aspartate + NADPH + H+ (R02291, EC 1.2.1.11). Catalysed by aspartate-semialdehyde dehydrogenase: URS_1527.
(3) L-Aspartate 4-semialdehyde <=> L-Homoserine. L-Homoserine + NAD+ <=> L-Aspartate 4-semialdehyde + NADH + H+ (R01773, EC 1.1.1.3). Catalysed by homoserine dehydrogenase: URS_0755. Alternatively: L-Homoserine + NADP+ <=> L-Aspartate 4-semialdehyde + NADPH + H+ (R01775, EC 1.1.1.3). Catalysed by homoserine dehydrogenase: URS_0755.
(4) L-Homoserine <=> O-Succinyl-L-homoserine. Succinyl-CoA + L-Homoserine <=> CoA + O-Succinyl-L-homoserine (R01777, EC 2.3.1.46). Catalysed by homoserine O-acetyltransferase/O-succinyltransferase: URS_1572.
(5) O-Succinyl-L-homoserine => L-Cystathionine. Reaction R03260.
(6) From the product of step 3: L-Homoserine => O-Phospho-L-homoserine. Reaction R01771.
(7) O-Phospho-L-homoserine => L-Cystathionine. Reaction R13363.
(8) L-Cystathionine => L-Homocysteine. L-Cystathionine + H2O <=> L-Homocysteine + Ammonia + Pyruvate (R01286, EC 4.4.1.13). Catalysed by cysteine-S-conjugate beta-lyase: URS_0593.
(9) L-Homocysteine => L-Methionine. 5-Methyltetrahydrofolate + L-Homocysteine <=> Tetrahydrofolate + L-Methionine (R00946, EC 2.1.1.13). Catalysed by 5-methyltetrahydrofolate--homocysteine methyltransferase: URS_2103. Alternatively: 5-Methyltetrahydropteroyltri-L-glutamate + L-Homocysteine <=> Tetrahydropteroyltri-L-glutamate + L-Methionine (R04405, EC 2.1.1.14). Catalysed by 5-methyltetrahydropteroyltriglutamate--homocysteine methyltransferase: URS_1475.

[Methionine degradation (module M00035, partly present)]
(1) L-Methionine => S-Adenosyl-L-methionine. Orthophosphate + Diphosphate + S-Adenosyl-L-methionine <=> ATP + L-Methionine + H2O (R00177, EC 2.5.1.6). Catalysed by S-adenosylmethionine synthetase: URS_2606.
(2) S-Adenosyl-L-methionine => S-Adenosyl-L-homocysteine. S-Adenosyl-L-methionine + DNA cytosine <=> S-Adenosyl-L-homocysteine + 5-Methylcytosine in DNA (R04858, EC 2.1.1.37). Catalysed by DNA (cytosine-5)-methyltransferase 1: URS_0022, URS_1288.
(3) S-Adenosyl-L-homocysteine => L-Homocysteine. S-Adenosyl-L-homocysteine + H2O <=> Adenosine + L-Homocysteine (R00192, EC 3.13.2.1). Catalysed by adenosylhomocysteinase: URS_3026.
(4) L-Serine + L-Homocysteine => L-Cystathionine. Reaction R01290.

[Further reactions]
- 5'-Methylthioadenosine => 5-Methylthio-D-ribose. 5'-Methylthioadenosine + H2O <=> Adenine + 5-Methylthio-D-ribose (R01401, EC 3.2.2.9). Catalysed by adenosylhomocysteine nucleosidase: URS_0139, URS_1153.
- 5'-Methylthioadenosine => S-Methyl-5-thio-D-ribose 1-phosphate. 5'-Methylthioadenosine + Orthophosphate <=> Adenine + S-Methyl-5-thio-D-ribose 1-phosphate (R01402, EC 2.4.2.28). Catalysed by purine-nucleoside/S-methyl-5'-thioadenosine phosphorylase / adenosine deaminase: URS_1935.
- 4-Methylthio-2-oxobutanoic acid => L-Methionine. 4-Methylthio-2-oxobutanoic acid + L-Glutamate <=> L-Methionine + 2-Oxoglutarate (R07396, EC 2.6.1.57). Catalysed by aromatic-amino-acid transaminase: URS_1219.
- S-Adenosyl-L-homocysteine => S-Ribosyl-L-homocysteine. S-Adenosyl-L-homocysteine + H2O <=> S-Ribosyl-L-homocysteine + Adenine (R00194, EC 3.2.2.9). Catalysed by adenosylhomocysteine nucleosidase: URS_0139, URS_1153.
- Methanethiol => L-Methionine. O-Acetyl-L-homoserine + Methanethiol <=> L-Methionine + Acetate (R00651, EC 2.5.1.49). Catalysed by O-acetylhomoserine (thiol)-lyase: URS_1326.
- L-Homoserine => O-Acetyl-L-homoserine. Acetyl-CoA + L-Homoserine <=> CoA + O-Acetyl-L-homoserine (R01776, EC 2.3.1.31). Catalysed by homoserine O-acetyltransferase/O-succinyltransferase: URS_1572.
- O-Acetyl-L-homoserine => L-Homocysteine. O-Acetyl-L-homoserine + Hydrogen sulfide <=> L-Homocysteine + Acetate (R01287, EC 2.5.1.49). Catalysed by O-acetylhomoserine (thiol)-lyase: URS_1326.
- O-Acetyl-L-homoserine => L-Homocysteine. O-Acetyl-L-homoserine + Thiosulfate + Thioredoxin + H+ <=> L-Homocysteine + Sulfite + Thioredoxin disulfide + Acetate (R02026). Catalysed by O-acetylhomoserine (thiol)-lyase: URS_1326.
- 2-Oxobutanoate <=> (S)-2-Aminobutanoate. (S)-2-Aminobutanoate + 2-Oxoglutarate <=> 2-Oxobutanoate + L-Glutamate (R10991, EC 2.6.1.42). Catalysed by branched-chain amino acid aminotransferase: URS_0308.
- (S)-2-Aminobutanoate => gamma-L-Glutamyl-L-2-aminobutyrate. ATP + L-Glutamate + (S)-2-Aminobutanoate <=> ADP + Orthophosphate + gamma-L-Glutamyl-L-2-aminobutyrate (R10993, EC 6.3.2.2). Catalysed by glutamate---cysteine ligase: URS_0992.
- O-Succinyl-L-homoserine => L-Homocysteine. O-Succinyl-L-homoserine + Hydrogen sulfide <=> L-Homocysteine + Succinate (R01288, EC 2.5.1.-). Catalysed by O-succinylhomoserine sulfhydrylase: URS_2980.
- L-Cysteine <=> Pyruvate. L-Cysteine + H2O <=> Hydrogen sulfide + Pyruvate + Ammonia (R00782, EC 4.4.1.13). Catalysed by cysteine-S-conjugate beta-lyase: URS_0593.
- 3-Sulfino-L-alanine <=> L-Alanine + Sulfur dioxide (R00863, EC 4.1.1.12). Catalysed by aspartate 4-decarboxylase: URS_3215.
- 3-Sulfino-L-alanine => 3-Sulfinylpyruvate. 3-Sulfino-L-alanine + 2-Oxoglutarate <=> 3-Sulfinylpyruvate + L-Glutamate (R02619, EC 2.6.1.1). Catalysed by aspartate aminotransferase: URS_1773, URS_3250.
- Mercaptopyruvate => Pyruvate. Mercaptopyruvate + Thioredoxin <=> Hydrogen sulfide + Pyruvate + Thioredoxin disulfide (R03105, EC 2.8.1.2). Catalysed by thiosulfate/3-mercaptopyruvate sulfurtransferase: URS_1007.
- L-Cysteine <=> Mercaptopyruvate. L-Cysteine + 2-Oxoglutarate <=> Mercaptopyruvate + Glutamate (R00896, EC 2.6.1.1). Catalysed by aspartate aminotransferase: URS_1773, URS_3250.
- L-Cysteate <=> 3-Sulfopyruvate. L-Cysteate + 2-Oxoglutarate <=> 3-Sulfopyruvate + L-Glutamate (R02433, EC 2.6.1.1). Catalysed by aspartate aminotransferase: URS_1773, URS_3250.
- L-Cystine => Thiocysteine. L-Cystine + H2O <=> Pyruvate + Ammonia + Thiocysteine (R02408, EC 4.4.1.13). Catalysed by cysteine-S-conjugate beta-lyase: URS_0593.
- O-Phospho-L-serine <=> 3-Phosphonooxypyruvate. O-Phospho-L-serine + 2-Oxoglutarate <=> 3-Phosphonooxypyruvate + L-Glutamate (R04173, EC 2.6.1.52). Catalysed by phosphoserine aminotransferase: URS_1999.
- 3-Phosphonooxypyruvate <=> 3-Phospho-D-glycerate. 3-Phospho-D-glycerate + NAD+ <=> 3-Phosphonooxypyruvate + NADH + H+ (R01513, EC 1.1.1.95). Catalysed by D-3-phosphoglycerate dehydrogenase / 2-oxoglutarate reductase: URS_0667.
- O-Phospho-L-serine => L-Cysteine. O-Phospho-L-serine + Hydrogen sulfide <=> L-Cysteine + Orthophosphate (R07274, EC 2.5.1.47). Catalysed by cysteine synthase: URS_2695.
- O-Acetyl-L-serine => S-Sulfo-L-cysteine. O-Acetyl-L-serine + Thiosulfate <=> S-Sulfo-L-cysteine + Acetate (R03132, EC 2.5.1.144). Catalysed by S-sulfo-L-cysteine synthase (O-acetyl-L-serine-dependent): URS_1586.
- L-Methionine S-oxide => L-Methionine. L-Methionine + Thioredoxin disulfide + H2O <=> L-Methionine S-oxide + Thioredoxin (R02025, EC 1.8.4.14). Catalysed by L-methionine (R)-S-oxide reductase: URS_1631.
- (2R)-3-Sulfolactate <=> 3-Sulfopyruvate. (2R)-3-Sulfolactate + NAD+ <=> 3-Sulfopyruvate + NADH + H+ (R07136, EC 1.1.1.37). Catalysed by malate dehydrogenase: URS_0525.

[Modules complete in this genome]
- Cysteine biosynthesis, serine => cysteine (M00021)
